Organism: Prevotella intermedia ATCC 25611 = DSM 20706
Category: Metabolite Pathway / Metabolic
Propagated by homology from SMP0002108

## Description
2-O-α-Mannosyl-D-glycerate (MG; also named as Alpha-Mannosylglycerate) is an organic compound that will affect the osmosis in hyperthermophilic archaea and bacteria. In E.coli, 2-O-α-mannosyl-D-glycerate PTS permease (mngA) import MG into cell, and then phosphorylate MG to 2-O-(6-phospho-α-mannosyl)-D-glycerate by phosphocarrier protein HPr. 2-O-(6-phospho-α-mannosyl)-D-glycerate is converted to glyceric acid as well as mannose 6-phosphate by alpha-mannosidase mngB. Finally, glyceric acid is catalyzed to 2-Phospho-D-glyceric acid with ATP as energy source by Glycerate kinase 2. E.coli can't use MG as osmotic stress protection, but it can use MG as a carbon source.

## Genes in the diagram
dxs

## Compounds and other labels in the diagram
2(α-D-Mannosyl)-D-glycerate; 2-O-(6-Phospho-α-mannosyl)-D-glycerate; 2-Phospho-D-glyceric acid; Adenosine diphosphate; Adenosine triphosphate; Gluconeogenesis; Glyceric acid; Hydrogen Ion; L-Malic acid; Mannose 6-phosphate; Water

Pathway: 2-O-alpha-Mannosyl-D-glycerate Degradation (SMP0487442, PW510843)